Pathway: Taurine and hypotaurine metabolism - Pedobacter heparinus
KEGG pathway phe00430
Organism: Pedobacter heparinus (Prokaryotes > Bacteria > Bacteroidota > Pedobacter)
Derived from the reference map by orthology, which does not show that the pathway is active here.
Class: Metabolism > Metabolism of other amino acids

## Reactions
* Taurine => 5-L-Glutamyl-taurine. (5-L-Glutamyl)-peptide + Taurine <=> Peptide + 5-L-Glutamyl-taurine (R01687, EC 2.3.2.2). Catalysed by gamma-glutamyltranspeptidase / glutathione hydrolase: Phep_3731.
* L-Alanine <=> Pyruvate. L-Alanine + NAD+ + H2O <=> Pyruvate + Ammonia + NADH + H+ (R00396, EC 1.4.1.1). Catalysed by alanine dehydrogenase: Phep_4284.

## Compounds on the reference map, across all species
Pyruvate; Acetyl-CoA; L-Glutamate; 2-Oxoglutarate; Acetate; L-Alanine; Acetaldehyde; Sulfite; L-Cysteine; Acetyl phosphate; Taurine; L-Cysteate; Hypotaurine; Sulfoacetaldehyde; 3-Sulfino-L-alanine; Cysteamine; Taurocyamine; N-Phosphotaurocyamine; Taurocholate; 2-Hydroxyethanesulfonate; 5-L-Glutamyl-taurine; Aminoacetaldehyde; Sulfoacetate; Sulfoacetyl-CoA

## Related pathways
* Cysteine and methionine metabolism; Cyanoamino acid metabolism; Glutathione metabolism; Pyruvate metabolism; Sulfur metabolism
